Amino acids and related molecules in Kibdelosporangium aridum DSM 43828
Subsystem of EMBL GEMs Kibdelosporangium aridum DSM 43828, a genome-scale metabolic model of Kibdelosporangium aridum DSM 43828. It holds 11 reactions and 9 genes.
The model file names no subsystems; reactions are grouped by the subsystem or pathway that their identifiers have in BiGG, VMH, KEGG or MetaCyc, so a group may be only a fragment of its pathway.

1. Tetrahydrodipicolinate acetyltransferase (APATi), EC 2.3.1.-, 2.3.1.89
   Acetyl-CoA + H2O + 2,3,4,5-Tetrahydrodipicolinate -> CoA + N Acetyl L 2 amino 6 oxopimelate  (cytosol)

2. Acetyl L L diaminopimelate aminotransferase (APTA1i)
   L-Glutamate + N Acetyl L 2 amino 6 oxopimelate -> 2-Oxoglutarate + N6 Acetyl LL 2 6 diaminopimelate  (cytosol)
   Genes: WP_084425158.1

3. N6 acetyl LL 2 6 diaminoheptanedioate amidohydrolase (ADPDA)
   H2O + N6 Acetyl LL 2 6 diaminopimelate <-> LL-2,6-Diaminoheptanedioate + Acetate  (cytosol)
   Genes: WP_033388292.1

4. Ornithine transaminase (ORNTA_1), EC 2.6.1.13
   2-Oxoglutarate + L Ornithine -> L-Glutamate + L-Glutamate 5-semialdehyde  (cytosol)
   Genes: WP_084432672.1

5. Arginase (ARGN_1), EC 3.5.3.1
   L-Arginine + H2O -> Urea + L Ornithine  (cytosol)
   Genes: WP_084424202.1

6. D alanyl aminopeptidase (DAAOP), EC 3.4.13.22
   D-Alanyl-D-alanine + H2O -> 2 D-Alanine  (extracellular space)
   Genes: WP_033393996.1

7. Dihydroxy acid dehydratase  2 3 dihydroxy 3 methylpentanoate (DHAD3)
   (R)-2,3-Dihydroxy-3-methylpentanoate -> H2O + R 2 Oxo 3 methylpentanoate  (cytosol)
   Genes: WP_084424781.1

8. Isoleucine dehydrogenase (ILEDHr), EC 1.4.1.20, 1.4.1.9
   H2O + L-Isoleucine + NAD+ <-> H+ + NADH + Ammonium + R 2 Oxo 3 methylpentanoate  (cytosol)

9. Gamma glutamyltransferase (GGTAe2), EC 3.4.19, 3.4.19.13
   Reduced glutathione + H2O <-> Cys-Gly + L-Glutamate  (extracellular space)
   Genes: WP_084430987.1

10. Imidazolonepropionase (IZPN_1), EC 3.5.2, 3.5.2.7
   H2O + 4-Imidazolone-5-propanoate -> N-Formimidoyl-L-glutamate  (cytosol)
   Genes: WP_084427994.1

11. Tryptophanase  L cysteine (TRPAS1), EC 4.4.1.1, 4.4.1.28, 4.4.1.8
   L-Cysteine + H2O -> H+ + Hydrogen sulfide + Ammonium + Pyruvate  (cytosol)
   Genes: WP_084429937.1

Genes: WP_033388292.1, WP_084425158.1, WP_084424202.1, WP_033393996.1, WP_084424781.1, WP_084430987.1, WP_084427994.1, WP_084432672.1, WP_084429937.1